Organism: Hyunsoonleella pacifica. Proteins placed by automatic annotation (unreviewed entries).

Sub-pathway: IMP from 5-formamido-1-(5-phospho-D-ribosyl)imidazole-4-carboxamide
Step 1 of 1: IMP cyclohydrolase (EC 3.5.4.10); phosphoribosylaminoimidazolecarboxamide formyltransferase (EC 2.1.2.3). Genes: purH (EYD46_12880, A0A4Q9FKX5)
  IMP + H2O = 5-formamido-1-(5-phospho-D-ribosyl)imidazole-4-carboxamide [RHEA:18445]
  (6R)-10-formyltetrahydrofolate + 5-amino-1-(5-phospho-beta-D-ribosyl)imidazole-4-carboxamide = 5-formamido-1-(5-phospho-D-ribosyl)imidazole-4-carboxamide + (6S)-5,6,7,8-tetrahydrofolate [RHEA:22192]

Sub-pathway: N(1)-(5-phospho-D-ribosyl)glycinamide from 5-phospho-alpha-D-ribose 1-diphosphate
Step 2 of 2: phosphoribosylamine--glycine ligase (EC 6.3.4.13). Genes: purD (EYD46_08950, A0A4Q9FPI5)
  5-phospho-beta-D-ribosylamine + glycine + ATP = N(1)-(5-phospho-beta-D-ribosyl)glycinamide + ADP + phosphate + H(+) [RHEA:17453]

Sub-pathway: N(2)-formyl-N(1)-(5-phospho-D-ribosyl)glycinamide from N(1)-(5-phospho-D-ribosyl)glycinamide (10-formyl THF route)
Step 1 of 1: phosphoribosylglycinamide formyltransferase 1 (EC 2.1.2.2). Genes: purN (EYD46_13905, A0A4V2JAU7)
  N(1)-(5-phospho-beta-D-ribosyl)glycinamide + (6R)-10-formyltetrahydrofolate = N(2)-formyl-N(1)-(5-phospho-beta-D-ribosyl)glycinamide + (6S)-5,6,7,8-tetrahydrofolate + H(+) [RHEA:15053]

Sub-pathway: 5-amino-1-(5-phospho-D-ribosyl)imidazole from N(2)-formyl-N(1)-(5-phospho-D-ribosyl)glycinamide
Step 1 of 2: phosphoribosylformylglycinamidine synthase (EC 6.3.5.3). Genes: purL (EYD46_09880, A0A4Q9FM92)
  N(2)-formyl-N(1)-(5-phospho-beta-D-ribosyl)glycinamide + L-glutamine + ATP + H2O = 2-formamido-N(1)-(5-O-phospho-beta-D-ribosyl)acetamidine + L-glutamate + ADP + phosphate + H(+) [RHEA:17129]
Step 2 of 2: phosphoribosylformylglycinamidine cyclo-ligase (EC 6.3.3.1). Genes: EYD46_04450 (A0A4Q9FQ58)
  2-formamido-N(1)-(5-O-phospho-beta-D-ribosyl)acetamidine + ATP = 5-amino-1-(5-phospho-beta-D-ribosyl)imidazole + ADP + phosphate + H(+) [RHEA:23032]

Sub-pathway: 5-amino-1-(5-phospho-D-ribosyl)imidazole-4-carboxylate from 5-amino-1-(5-phospho-D-ribosyl)imidazole (N5-CAIR route)
Step 1 of 2: 5-(carboxyamino)imidazole ribonucleotide synthase (EC 6.3.4.18). Genes: purK (EYD46_17180, A0A4V2JAJ3)
  5-amino-1-(5-phospho-beta-D-ribosyl)imidazole + hydrogencarbonate + ATP = 5-carboxyamino-1-(5-phospho-D-ribosyl)imidazole + ADP + phosphate + 2 H(+) [RHEA:19317]
Step 2 of 2: 5-(carboxyamino)imidazole ribonucleotide mutase (EC 5.4.99.18). Genes: purE (EYD46_17185, A0A4Q9FM97)
  5-carboxyamino-1-(5-phospho-D-ribosyl)imidazole + H(+) = 5-amino-1-(5-phospho-D-ribosyl)imidazole-4-carboxylate [RHEA:13193]

Sub-pathway: 5-amino-1-(5-phospho-D-ribosyl)imidazole-4-carboxamide from 5-amino-1-(5-phospho-D-ribosyl)imidazole-4-carboxylate
Step 1 of 2: phosphoribosylaminoimidazolesuccinocarboxamide synthase (EC 6.3.2.6). Genes: purC (EYD46_09310, A0A4Q9FMA6)
  5-amino-1-(5-phospho-D-ribosyl)imidazole-4-carboxylate + L-aspartate + ATP = (2S)-2-[5-amino-1-(5-phospho-beta-D-ribosyl)imidazole-4-carboxamido]succinate + ADP + phosphate + 2 H(+) [RHEA:22628]
Step 2 of 2: adenylosuccinate lyase (EC 4.3.2.2). Genes: EYD46_09605 (A0A4Q9FM44)
  (2S)-2-[5-amino-1-(5-phospho-beta-D-ribosyl)imidazole-4-carboxamido]succinate = 5-amino-1-(5-phospho-beta-D-ribosyl)imidazole-4-carboxamide + fumarate [RHEA:23920]
  N(6)-(1,2-dicarboxyethyl)-AMP = fumarate + AMP [RHEA:16853]

Sub-pathway: formate from 10-formyl-5,6,7,8-tetrahydrofolate
Step 1 of 1: formyltetrahydrofolate deformylase (EC 3.5.1.10). Genes: purU (EYD46_03065, A0A4Q9FSS5)
  (6R)-10-formyltetrahydrofolate + H2O = (6S)-5,6,7,8-tetrahydrofolate + formate + H(+) [RHEA:19833]

Pathway: IMP biosynthesis via de novo pathway (purine metabolism) in Hyunsoonleella pacifica.
